EMBL GEMs Luteimonas huabeiensis HB2: Aromatic Compounds Degradation, B Ketoadipate pathway
Organism: Luteimonas huabeiensis HB2
9 reactions and 11 genes.
The model file names no subsystems; reactions are grouped by the subsystem or pathway that their identifiers have in BiGG, VMH, KEGG or MetaCyc, so a group may be only a fragment of its pathway.

1. Benzoate 1,2-dioxygenase, EC 1.14.12.10
   H+ + NADH + O2 + Benzoate -> NAD+ + Cis-1,2-Dihydroxycyclohexa-3,5-diene-1-carboxylate  (cytosol)
   Genes: (WP_024889970.1 and WP_024889971.1) or (WP_024889970.1 and WP_024889971.1 and WP_024889972.1)

2. 1,2-dihydrodihydroxybenzoate dehydrogenase, EC 1.3.1.25
   NAD+ + Cis-1,2-Dihydroxycyclohexa-3,5-diene-1-carboxylate -> CO2 + NADH + Catechol  (cytosol)
   Genes: WP_024889969.1

3. Catechol 1,2-dioxygenase;, EC 1.13.11.1
   O2 + Catechol -> 2 H+ + Cis,cis-Muconate  (cytosol)
   Genes: WP_024889973.1

4. Muconate cycloisomerase, EC 5.5.1.1
   H+ + Cis,cis-Muconate <-> Mucolactone  (cytosol)
   Genes: WP_024889975.1

5. Mucolactone isomerase, EC 5.3.3.4
   Mucolactone <-> 5-Oxo-4,5-dihydrofuran-2-acetate  (cytosol)
   Genes: WP_024889974.1

6. 3-oxoadipate enol-lactone hydrolase, EC 3.1.1.24
   H2O + 5-Oxo-4,5-dihydrofuran-2-acetate -> H+ + 3-Oxoadipate  (cytosol)
   Genes: WP_024889961.1

7. 3-oxoadipate CoA-transferase, EC 2.8.3.6
   Succinyl-CoA + 3-Oxoadipate -> 3-Oxoadipyl-CoA + Succinate  (cytosol)
   Genes: WP_024889963.1 and WP_024889964.1

8. VanillinNAD oxidoreductase, EC 1.2.1.67
   H2O + NAD+ + Vanillin -> 2 H+ + NADH + Vanillate  (cytosol)
   Genes: WP_043690396.1

9. Vanillateoxygen oxidoreductase  demethylating, EC 1.14.13.82
   H+ + NADH + O2 + Vanillate -> Formaldehyde + H2O + NAD+ + 3,4-Dihydroxybenzoate  (cytosol)

Genes: WP_024889963.1, WP_024889964.1, WP_024889970.1, WP_024889971.1, WP_024889972.1, WP_024889969.1, WP_024889973.1, WP_024889975.1, WP_024889974.1, WP_024889961.1, WP_043690396.1